Organism: Aulosira laxa NIES-50, genome GCA_002368055.1 (Cyanobacteriota); 12 of 18 orthologous groups of one pathway present.

- GpsA, Glycerol-3-phosphate dehydrogenase (COG0240; EC 1.1.1.94): NIES50_45580 (BAZ75961.1, 315 aa)
  (1) sn-glycerol 3-phosphate + NAD(+) = dihydroxyacetone phosphate + NADH + H(+). (2) sn-glycerol 3-phosphate + NADP(+) = dihydroxyacetone phosphate + NADPH + H(+)
- DAK1, Dihydroxyacetone kinase (COG2376; EC 2.7.1.29;EC 2.7.1.121): NIES50_61950 (BAZ77564.1, 209 aa), NIES50_61970 (BAZ77566.1, 357 aa)
  dihydroxyacetone + ATP = dihydroxyacetone phosphate + ADP + H(+); dihydroxyacetone + phosphoenolpyruvate = dihydroxyacetone phosphate + pyruvate
- GldA, Glycerol dehydrogenase (COG0371; EC 1.1.1.6): NIES50_00770 (BAZ71534.1, 396 aa)
  glycerol + NAD(+) = dihydroxyacetone + NADH + H(+)
- Idi, Isopentenyldiphosphate isomerase (COG1443; EC 5.3.3.2): NIES50_70440 (BAZ78411.1, 168 aa)
  isopentenyl diphosphate = dimethylallyl diphosphate
- LldD, Isopentenyl-diphosphate delta-isomerase (COG1304; EC 5.3.3.2): NIES50_09000 (BAZ72346.1, 387 aa), NIES50_21510 (BAZ73586.1, 350 aa), NIES50_24820 (BAZ73914.1, 345 aa)
  isopentenyl diphosphate = dimethylallyl diphosphate
- Dxr, 1-deoxy-D-xylulose 5-phosphate reductoisomerase (COG0743; EC 1.1.1.267): NIES50_29130 (BAZ74341.1, 398 aa)
  2-C-methyl-D-erythritol 4-phosphate + NADP(+) = 1-deoxy-D-xylulose 5-phosphate + NADPH + H(+)
- IspA, Geranylgeranyl pyrophosphate synthase (COG0142; EC 2.5.1.10): NIES50_28570 (BAZ74285.1, 323 aa), NIES50_52000 (BAZ76602.1, 309 aa), NIES50_53400 (BAZ76741.1, 301 aa)
  isopentenyl diphosphate + (2E)-geranyl diphosphate = (2E,6E)-farnesyl diphosphate + diphosphate
- IspD, 2-C-methyl-D-erythritol 4-phosphate cytidylyltransferase (COG1211; EC 2.7.7.60): NIES50_05520 (BAZ72003.1, 213 aa)
  2-C-methyl-D-erythritol 4-phosphate + CTP + H(+) = 4-CDP-2-C-methyl-D-erythritol + diphosphate
- IspE, 4-diphosphocytidyl-2-C-methyl-D-erythritol 2-phosphate synthase (COG1947; EC 2.7.1.148): NIES50_50540 (BAZ76456.1, 317 aa)
  4-CDP-2-C-methyl-D-erythritol + ATP = 4-CDP-2-C-methyl-D-erythritol 2-phosphate + ADP + H(+)
- IspF, 2-C-methyl-D-erythritol 2,4-cyclodiphosphate synthase (COG0245; EC 4.6.1.12): NIES50_29750 (BAZ74401.1, 161 aa)
  4-CDP-2-C-methyl-D-erythritol 2-phosphate = 2-C-methyl-D-erythritol 2,4-cyclic diphosphate + CMP
- IspG, 4-hydroxy-3-methylbut-2-enyl diphosphate synthase IspG/GcpE (COG0821; EC 1.17.7.1;EC 1.17.7.3): NIES50_05580 (BAZ72009.1, 408 aa)
  (2E)-4-hydroxy-3-methylbut-2-enyl diphosphate + 2 oxidized [2Fe-2S]-[ferredoxin] + H2O = 2-C-methyl-D-erythritol 2,4-cyclic diphosphate + 2 reduced [2Fe-2S]-[ferredoxin] + H(+); (2E)-4-hydroxy-3-methylbut-2-enyl diphosphate + oxidized [flavodoxin] + H2O + 2 H(+) = 2-C-methyl-D-erythritol 2,4-cyclic diphosphate + reduced [flavodoxin]
- IspH, 4-Hydroxy-3-methylbut-2-enyl diphosphate reductase IspH (COG0761; EC 1.17.7.4): NIES50_63140 (BAZ77683.1, 402 aa)
  (1) isopentenyl diphosphate + 2 oxidized [2Fe-2S]-[ferredoxin] + H2O = (2E)-4-hydroxy-3-methylbut-2-enyl diphosphate + 2 reduced [2Fe-2S]-[ferredoxin] + 2 H(+). (2) dimethylallyl diphosphate + 2 oxidized [2Fe-2S]-[ferredoxin] + H2O = (2E)-4-hydroxy-3-methylbut-2-enyl diphosphate + 2 reduced [2Fe-2S]-[ferredoxin] + 2 H(+)
Not found in this genome: GlpA (COG0578), PksG (COG3425), HMG1 (COG1257), ERG12 (COG1577), ERG8 (COG3890), MVD1 (COG3407)

Pathway or system: Isoprenoid biosynthesis.
